Organism: Hipposideros armiger. Proteins placed by automatic annotation (unreviewed entries).

Sub-pathway: nicotinamide D-ribonucleotide from 5-phospho-alpha-D-ribose 1-diphosphate and nicotinamide
Step 1 of 1: nicotinamide phosphoribosyltransferase (EC 2.4.2.12). Genes: NAMPT (A0A8B7SUB1)
  beta-nicotinamide D-ribonucleotide + diphosphate = 5-phospho-alpha-D-ribose 1-diphosphate + nicotinamide + H(+) [RHEA:16149]

Sub-pathway: nicotinate D-ribonucleotide from nicotinate
Step 1 of 1: nicotinate phosphoribosyltransferase (EC 6.3.4.21). Genes: NAPRT (A0A8B7SIY9)
  5-phospho-alpha-D-ribose 1-diphosphate + nicotinate + ATP + H2O = nicotinate beta-D-ribonucleotide + ADP + phosphate + diphosphate [RHEA:36163]

Sub-pathway: quinolinate from L-kynurenine
Step 1 of 3: kynurenine 3-monooxygenase (EC 1.14.13.9). Genes: KMO (A0A8B7RVG8)
  L-kynurenine + NADPH + O2 + H(+) = 3-hydroxy-L-kynurenine + NADP(+) + H2O [RHEA:20545]
Step 2 of 3: kynureninase (EC 3.7.1.3). Genes: KYNU (A0A8B7QM05)
  3-hydroxy-L-kynurenine + H2O = 3-hydroxyanthranilate + L-alanine + H(+) [RHEA:25143]
  L-kynurenine + H2O = anthranilate + L-alanine + H(+) [RHEA:16813]
Step 3 of 3: 3-hydroxyanthranilate 3,4-dioxygenase (EC 1.13.11.6). Genes: HAAO (A0A8B7RRA2)
  3-hydroxyanthranilate + O2 = (2Z,4Z)-2-amino-3-carboxymuconate 6-semialdehyde [RHEA:17953]

Sub-pathway: nicotinate D-ribonucleotide from quinolinate
Step 1 of 1: nicotinate-nucleotide diphosphorylase (carboxylating) (EC 2.4.2.19). Genes: QPRT (A0A8B7Q5Z3)
  nicotinate beta-D-ribonucleotide + CO2 + diphosphate = quinolinate + 5-phospho-alpha-D-ribose 1-diphosphate + 2 H(+) [RHEA:12733]

Sub-pathway: deamido-NAD(+) from nicotinate D-ribonucleotide
Step 1 of 1: nicotinate-nucleotide adenylyltransferase (EC 2.7.7.18); nicotinamide-nucleotide adenylyltransferase (EC 2.7.7.1). Genes: NMNAT2 (A0A8B7QQF0), NMNAT1 (A0A8B7R3X6), NMNAT3 (A0A8B7T4G0)
  nicotinate beta-D-ribonucleotide + ATP + H(+) = deamido-NAD(+) + diphosphate [RHEA:22860]
  beta-nicotinamide D-ribonucleotide + ATP + H(+) = diphosphate + NAD(+) [RHEA:21360]

Sub-pathway: NAD(+) from deamido-NAD(+) (L-Gln route)
Step 1 of 1: NAD(+) synthase (glutamine-hydrolyzing) (EC 6.3.5.1). Genes: NADSYN1 (A0A8B7SBL6)
  deamido-NAD(+) + L-glutamine + ATP + H2O = L-glutamate + AMP + diphosphate + NAD(+) + H(+) [RHEA:24384]

Pathway: NAD(+) biosynthesis (cofactor biosynthesis) in Hipposideros armiger.
